Target: Afap1l2
Organism: Mus musculus (translated from human by orthology)
Identifier: Q5DTU0
Protein name: Actin filament-associated protein 1-like 2

Regulation collected from pathway and interaction resources:
- Phosphorylation at Tyr54 by Ret [PhosphoSite, SIGNOR; PMID 19060924]